# Carbon fixation in photosynthetic organisms - Endosymbiont 'TC1' of Trimyema compressum
KEGG pathway ett00710
Organism: Endosymbiont 'TC1' of Trimyema compressum (Prokaryotes > Bacteria > other Bacillota > unclassified Bacillota)
Derived from the reference map by orthology, which does not show that the pathway is active here.
Only part of this genome's gene assignments is listed here.
Class: Metabolism > Energy metabolism

Reductive pentose phosphate cycle (Calvin cycle) (module M00165, partly present):
1) CO2 + D-Ribulose 1,5-bisphosphate => 3-Phospho-D-glycerate. Reaction R00024.
2) 3-Phospho-D-glycerate => 3-Phospho-D-glyceroyl phosphate. ATP + 3-Phospho-D-glycerate <=> ADP + 3-Phospho-D-glyceroyl phosphate (R01512, EC 2.7.2.3). Catalysed by phosphoglycerate kinase: AZF37_03870.
3) 3-Phospho-D-glyceroyl phosphate => D-Glyceraldehyde 3-phosphate. D-Glyceraldehyde 3-phosphate + Orthophosphate + NAD+ <=> 3-Phospho-D-glyceroyl phosphate + NADH + H+ (R01061, EC 1.2.1.12). Catalysed by glyceraldehyde 3-phosphate dehydrogenase (phosphorylating): AZF37_03865.
4) D-Glyceraldehyde 3-phosphate => Glycerone phosphate. Reaction R01015.
5) D-Glyceraldehyde 3-phosphate + Glycerone phosphate => D-Fructose 1,6-bisphosphate. D-Fructose 1,6-bisphosphate <=> Glycerone phosphate + D-Glyceraldehyde 3-phosphate (R01068, EC 4.1.2.13). Catalysed by fructose-bisphosphate aldolase, class II: AZF37_08455.
6) D-Fructose 1,6-bisphosphate => D-Fructose 6-phosphate. Reaction R00762.
7) D-Fructose 6-phosphate + D-Glyceraldehyde 3-phosphate <=> D-Erythrose 4-phosphate + D-Xylulose 5-phosphate (R01067, EC 2.2.1.1). Catalysed by transketolase: AZF37_09365, AZF37_09370.
8) D-Erythrose 4-phosphate + Glycerone phosphate => Sedoheptulose 1,7-bisphosphate. Sedoheptulose 1,7-bisphosphate <=> Glycerone phosphate + D-Erythrose 4-phosphate (R01829, EC 4.1.2.13). Catalysed by fructose-bisphosphate aldolase, class II: AZF37_08455.
9) From the product of step 7: D-Erythrose 4-phosphate + D-Fructose 6-phosphate => Sedoheptulose 7-phosphate + D-Glyceraldehyde 3-phosphate. Reaction R08575.
10) From the product of step 8: Sedoheptulose 1,7-bisphosphate => Sedoheptulose 7-phosphate. Reaction R01845.
11) Sedoheptulose 7-phosphate + D-Glyceraldehyde 3-phosphate <=> D-Ribose 5-phosphate + D-Xylulose 5-phosphate (R01641, EC 2.2.1.1). Catalysed by transketolase: AZF37_09365, AZF37_09370.
12) D-Ribose 5-phosphate <=> D-Ribulose 5-phosphate (R01056, EC 5.3.1.6). Catalysed by ribose 5-phosphate isomerase B: AZF37_00130.
13) From the product of step 11: D-Xylulose 5-phosphate => D-Ribulose 5-phosphate. D-Ribulose 5-phosphate <=> D-Xylulose 5-phosphate (R01529, EC 5.1.3.1). Catalysed by ribulose-phosphate 3-epimerase: AZF37_04520.
14) D-Ribulose 5-phosphate => D-Ribulose 1,5-bisphosphate. Reaction R01523.

Further reactions:
  Pyruvate => Phosphoenolpyruvate. ATP + Pyruvate + Orthophosphate <=> AMP + Phosphoenolpyruvate + Diphosphate (R00206, EC 2.7.9.1). Catalysed by pyruvate, orthophosphate dikinase: AZF37_05040.
